Organism: Duganella phyllosphaerae. Proteins placed by automatic annotation (unreviewed entries).

Member: acyl phosphate:glycerol-3-phosphate acyltransferase (EC 2.3.1.275). Genes: plsY (DUPY_07170, A0A1E7X5Y3)
  an acyl phosphate + sn-glycerol 3-phosphate = a 1-acyl-sn-glycero-3-phosphate + phosphate [RHEA:34075]
Member: phosphate acyltransferase (EC 2.3.1.274). Genes: plsX (DUPY_05310, A0A1E7X6I2)
  a fatty acyl-[ACP] + phosphate = an acyl phosphate + holo-[ACP] [RHEA:42292]

Pathway: phospholipid metabolism (lipid metabolism) in Duganella phyllosphaerae.
